Organism: Haloferax mucosum ATCC BAA-1512. Proteins placed by automatic annotation (unreviewed entries).

Sub-pathway: L-tryptophan from chorismate
Step 1 of 5: anthranilate synthase (EC 4.1.3.27). Genes: C440_16124 (M0I4Z5), trpE (C440_03238, M0IJ14)
  chorismate + L-glutamine = anthranilate + pyruvate + L-glutamate + H(+) [RHEA:21732]
Step 2 of 5: anthranilate phosphoribosyltransferase (EC 2.4.2.18). Genes: trpD (C440_03228, M0ILL8)
  N-(5-phospho-beta-D-ribosyl)anthranilate + diphosphate = 5-phospho-alpha-D-ribose 1-diphosphate + anthranilate [RHEA:11768]
Step 3 of 5: phosphoribosylanthranilate isomerase (EC 5.3.1.24). Genes: trpF (C440_03233, M0IMP9)
  N-(5-phospho-beta-D-ribosyl)anthranilate = 1-(2-carboxyphenylamino)-1-deoxy-D-ribulose 5-phosphate [RHEA:21540]
Step 4 of 5: indole-3-glycerol-phosphate synthase (EC 4.1.1.48). Genes: trpC (C440_15739, M0I7E9)
  1-(2-carboxyphenylamino)-1-deoxy-D-ribulose 5-phosphate + H(+) = (1S,2R)-1-C-(indol-3-yl)glycerol 3-phosphate + CO2 + H2O [RHEA:23476]
Step 5 of 5: tryptophan synthase (EC 4.2.1.20). Genes: trpA (C440_15729, M0I4S6), trpB (C440_15734, M0I6Y2)
  (1S,2R)-1-C-(indol-3-yl)glycerol 3-phosphate + L-serine = D-glyceraldehyde 3-phosphate + L-tryptophan + H2O [RHEA:10532]

Not placed at a step:
Member: isochorismate synthase (EC 5.4.4.2). Genes: C440_01325 (M0IQF5)
  chorismate = isochorismate [RHEA:18985]

Pathway: L-tryptophan biosynthesis (amino-acid biosynthesis) in Haloferax mucosum ATCC BAA-1512.
